Coenzyme A biosynthesis in Pararcticibacter amylolyticus

Class: Cofactor biosynthesis. Proteins placed by automatic annotation (unreviewed entries).

Sub-pathway: CoA from (R)-pantothenate
Step 1 of 5: pantothenate kinase (EC 2.7.1.33). Genes: coaX (DDR33_00165, A0A2U2PLN9)
  (R)-pantothenate + ATP = (R)-4'-phosphopantothenate + ADP + H(+) [RHEA:16373]
Step 3 of 5: phosphopantothenoylcysteine decarboxylase (EC 4.1.1.36); phosphopantothenate--cysteine ligase (CTP) (EC 6.3.2.5). Genes: coaBC (DDR33_20715, A0A2U2PBH8)
  N-[(R)-4-phosphopantothenoyl]-L-cysteine + H(+) = (R)-4'-phosphopantetheine + CO2 [RHEA:16793]
  (R)-4'-phosphopantothenate + L-cysteine + CTP = N-[(R)-4-phosphopantothenoyl]-L-cysteine + CMP + diphosphate + H(+) [RHEA:19397]
Step 4 of 5: pantetheine-phosphate adenylyltransferase (EC 2.7.7.3). Genes: coaD (DDR33_16195, A0A2U2PDX2)
  (R)-4'-phosphopantetheine + ATP + H(+) = 3'-dephospho-CoA + diphosphate [RHEA:19801]
Step 5 of 5: dephospho-CoA kinase (EC 2.7.1.24). Genes: coaE (DDR33_15300, A0A2U2PEP2)
  3'-dephospho-CoA + ATP = ADP + CoA + H(+) [RHEA:18245]
